A KEGG organism pathway
Organism: Bradyrhizobium barranii subsp. barranii (Prokaryotes > Bacteria > Alphaproteobacteria > Bradyrhizobium)
The steps and any description are KEGG's general ones. This genome's genes are matched to them by orthology.

## Reaction sequence 1
Step 1: L-Glutamate => L-Glutamyl 5-phosphate. ATP + L-Glutamate <=> ADP + L-Glutamyl 5-phosphate (R00239, EC 2.7.2.11). Catalysed by glutamate 5-kinase: proB (J4G43_002255).
Step 2: L-Glutamyl 5-phosphate => L-Glutamate 5-semialdehyde. L-Glutamate 5-semialdehyde + Orthophosphate + NADP+ <=> L-Glutamyl 5-phosphate + NADPH + H+ (R03313, EC 1.2.1.41). Catalysed by glutamate-5-semialdehyde dehydrogenase: J4G43_002250.
Step 3: L-Glutamate 5-semialdehyde <=> (S)-1-Pyrroline-5-carboxylate. L-Glutamate 5-semialdehyde <=> (S)-1-Pyrroline-5-carboxylate + H2O (R03314). Non-enzymatic.
Step 4: (S)-1-Pyrroline-5-carboxylate <=> L-Proline. L-Proline + NADP+ <=> (S)-1-Pyrroline-5-carboxylate + NADPH + H+ (R01251, EC 1.5.1.2). Catalysed by pyrroline-5-carboxylate reductase: proC (J4G43_008625).

## Reaction sequence 2
Step 1: L-Arginine => L-Ornithine. L-Arginine + H2O <=> L-Ornithine + Urea (R00551, EC 3.5.3.1). Catalysed by arginase: rocF (J4G43_036645).
Step 2: L-Ornithine => Putrescine. L-Ornithine <=> Putrescine + CO2 (R00670, EC 4.1.1.17). Catalysed by ornithine decarboxylase: J4G43_007425, J4G43_018380, J4G43_042850.

## Reaction sequence 3
Step 1: L-Proline => (S)-1-Pyrroline-5-carboxylate. L-Proline + Quinone <=> (S)-1-Pyrroline-5-carboxylate + Hydroquinone (R01253, EC 1.5.5.2). Catalysed by RHH-type transcriptional regulator, proline utilization regulon repressor / proline dehydrogenase / delta 1-pyrroline-5-carboxylate dehydrogenase: putA (J4G43_011140).
Step 2: (S)-1-Pyrroline-5-carboxylate <=> L-Glutamate 5-semialdehyde. L-Glutamate 5-semialdehyde <=> (S)-1-Pyrroline-5-carboxylate + H2O (R03314). Non-enzymatic.
Step 3: L-Glutamate 5-semialdehyde => L-Glutamate. L-Glutamate 5-semialdehyde + NADP+ + H2O <=> L-Glutamate + NADPH + H+ (R13148, EC 1.2.1.88). Catalysed by RHH-type transcriptional regulator, proline utilization regulon repressor / proline dehydrogenase / delta 1-pyrroline-5-carboxylate dehydrogenase: putA.

## Reaction sequence 4
Step 1: L-Ornithine <=> L-Glutamate 5-semialdehyde. L-Ornithine + 2-Oxoglutarate <=> L-Glutamate 5-semialdehyde + L-Glutamate (R00667, EC 2.6.1.13). Catalysed by ornithine--oxo-acid transaminase: J4G43_016365, hpnO (J4G43_017170).
Step 2: L-Glutamate 5-semialdehyde <=> (S)-1-Pyrroline-5-carboxylate. L-Glutamate 5-semialdehyde <=> (S)-1-Pyrroline-5-carboxylate + H2O (R03314). Non-enzymatic.
Step 3: (S)-1-Pyrroline-5-carboxylate <=> L-Proline. L-Proline + NAD+ <=> (S)-1-Pyrroline-5-carboxylate + NADH + H+ (R01248, EC 1.5.1.2). Catalysed by pyrroline-5-carboxylate reductase: proC. Alternatively: Reaction R01251 (proC), as in step 4 of reaction sequence 1.
Step 4: L-Proline => (S)-1-Pyrroline-5-carboxylate. Reaction R01253 (putA), as in step 1 of reaction sequence 3.

## Reaction sequence 5 (genes listed for only part of it)
Step 1: Putrescine => N-Acetylputrescine. Reaction R01156. No gene is listed for this step.
Step 2: N-Acetylputrescine => N4-Acetylaminobutanal. N-Acetylputrescine + H2O + Oxygen <=> N4-Acetylaminobutanal + Ammonia + Hydrogen peroxide (R04025, EC 1.4.3.4). Catalysed by monoamine oxidase: J4G43_001660, J4G43_007775.
Step 3: N4-Acetylaminobutanal => 4-Acetamidobutanoate. N4-Acetylaminobutanal + NAD+ + H2O <=> 4-Acetamidobutanoate + NADH + H+ (R05050, EC 1.2.1.3). Catalysed by aldehyde dehydrogenase (NAD+): J4G43_007875, J4G43_016210, J4G43_020800, J4G43_034565.
Step 4: 4-Acetamidobutanoate => 4-Aminobutanoate. Reaction R01987. No gene is listed for this step.

## Further reactions
gamma-L-Glutamylputrescine => gamma-Glutamyl-gamma-aminobutyraldehyde. gamma-L-Glutamylputrescine + H2O + Oxygen <=> gamma-Glutamyl-gamma-aminobutyraldehyde + Ammonia + Hydrogen peroxide (R07415, EC 1.4.3.-). Catalysed by gamma-glutamylputrescine oxidase: J4G43_042050.
4-Guanidinobutanamide => 4-Guanidinobutanoate. 4-Guanidinobutanamide + H2O <=> 4-Guanidinobutanoate + Ammonia (R03180, EC 3.5.1.4). Catalysed by amidase: J4G43_011030, J4G43_016685, J4G43_018690, J4G43_029110, J4G43_034605, J4G43_034645, J4G43_041475, J4G43_048005, J4G43_050325, J4G43_050575, J4G43_051225.
Octopine => L-Arginine. Octopine + H2O + Acceptor <=> L-Arginine + Pyruvate + Reduced acceptor (R12707). Catalysed by octopine oxidase subunit A: J4G43_009365; octopine oxidase subunit B: J4G43_009355.
4-Aminobutyraldehyde => 4-Aminobutanoate. 4-Aminobutyraldehyde + NADP+ + H2O <=> 4-Aminobutanoate + NADPH + H+ (R01986, EC 1.2.1.3). Catalysed by aldehyde dehydrogenase (NAD+): J4G43_007875, J4G43_016210, J4G43_020800, J4G43_034565.
4-Aminobutyraldehyde => 4-Aminobutanoate. 4-Aminobutyraldehyde + NAD+ + H2O <=> 4-Aminobutanoate + NADH + H+ (R02549, EC 1.2.1.3). Catalysed by aldehyde dehydrogenase (NAD+): J4G43_007875, J4G43_016210, J4G43_020800, J4G43_034565.
Creatinine <=> Creatine. Creatinine + H2O <=> Creatine (R01884, EC 3.5.2.10). Catalysed by creatinine amidohydrolase: J4G43_049065.
Creatinine => N-Methylhydantoin. Creatinine + H2O <=> N-Methylhydantoin + Ammonia (R02922, EC 3.5.4.21). Catalysed by cytosine/creatinine deaminase: J4G43_021230; cytosine/creatinine deaminase: J4G43_028930.
N-Methylhydantoin <=> N-Carbamoylsarcosine. ATP + N-Methylhydantoin + 2 H2O <=> ADP + Orthophosphate + N-Carbamoylsarcosine (R03187, EC 3.5.2.14). Catalysed by N-methylhydantoinase A: J4G43_009440, J4G43_018945; N-methylhydantoinase B: J4G43_009445, J4G43_018950.
L-Glutamate 5-semialdehyde => L-Glutamate. L-Glutamate 5-semialdehyde + NAD+ + H2O <=> L-Glutamate + NADH + H+ (R00245, EC 1.2.1.88). Catalysed by RHH-type transcriptional regulator, proline utilization regulon repressor / proline dehydrogenase / delta 1-pyrroline-5-carboxylate dehydrogenase: putA.
(S)-1-Pyrroline-5-carboxylate => L-Glutamate. (S)-1-Pyrroline-5-carboxylate + NAD+ + 2 H2O <=> L-Glutamate + NADH + H+ (R00707, EC 1.2.1.88). Catalysed by RHH-type transcriptional regulator, proline utilization regulon repressor / proline dehydrogenase / delta 1-pyrroline-5-carboxylate dehydrogenase: putA.
L-1-Pyrroline-3-hydroxy-5-carboxylate => Hydroxyproline. Hydroxyproline + NAD+ <=> L-1-Pyrroline-3-hydroxy-5-carboxylate + NADH + H+ (R03291, EC 1.5.1.2). Catalysed by pyrroline-5-carboxylate reductase: proC.
L-1-Pyrroline-3-hydroxy-5-carboxylate => Hydroxyproline. Hydroxyproline + NADP+ <=> L-1-Pyrroline-3-hydroxy-5-carboxylate + NADPH + H+ (R03293, EC 1.5.1.2). Catalysed by pyrroline-5-carboxylate reductase: proC.
L-4-Hydroxyglutamate semialdehyde => L-erythro-4-Hydroxyglutamate. L-erythro-4-Hydroxyglutamate + NADH + H+ <=> L-4-Hydroxyglutamate semialdehyde + NAD+ + H2O (R05051, EC 1.2.1.88). Catalysed by RHH-type transcriptional regulator, proline utilization regulon repressor / proline dehydrogenase / delta 1-pyrroline-5-carboxylate dehydrogenase: putA.
L-erythro-4-Hydroxyglutamate => (4R)-4-Hydroxy-2-oxoglutarate. L-erythro-4-Hydroxyglutamate + 2-Oxoglutarate <=> (4R)-4-Hydroxy-2-oxoglutarate + L-Glutamate (R05052, EC 2.6.1.1). Catalysed by aspartate aminotransferase: J4G43_008890, J4G43_041955.
L-erythro-4-Hydroxyglutamate => (4R)-4-Hydroxy-2-oxoglutarate. D-Aspartate + (4R)-4-Hydroxy-2-oxoglutarate <=> Oxaloacetate + L-erythro-4-Hydroxyglutamate (R05053, EC 2.6.1.21). Catalysed by D-alanine transaminase: J4G43_007930.
L-1-Pyrroline-3-hydroxy-5-carboxylate => L-erythro-4-Hydroxyglutamate. L-1-Pyrroline-3-hydroxy-5-carboxylate + NAD+ + 2 H2O <=> L-erythro-4-Hydroxyglutamate + NADH + H+ (R04444, EC 1.2.1.88). Catalysed by RHH-type transcriptional regulator, proline utilization regulon repressor / proline dehydrogenase / delta 1-pyrroline-5-carboxylate dehydrogenase: putA.
L-1-Pyrroline-3-hydroxy-5-carboxylate => L-erythro-4-Hydroxyglutamate. L-1-Pyrroline-3-hydroxy-5-carboxylate + NADP+ + 2 H2O <=> L-erythro-4-Hydroxyglutamate + NADPH + H+ (R04445, EC 1.2.1.88). Catalysed by RHH-type transcriptional regulator, proline utilization regulon repressor / proline dehydrogenase / delta 1-pyrroline-5-carboxylate dehydrogenase: putA.
Peptide => L-Proline. Peptide + H2O <=> L-Proline + Peptide (R00135, EC 3.4.11.5). Catalysed by proline iminopeptidase: pip (J4G43_003200), pip (J4G43_041510).

The pathway described above: Arginine and proline metabolism - Bradyrhizobium barranii subsp. barranii
KEGG pathway bban00330
Class: Metabolism > Amino acid metabolism

## Modules complete in this genome
Polyamine biosynthesis, arginine => ornithine => putrescine (M00134)
Proline biosynthesis, glutamate => proline (M00015)
Proline degradation, proline => glutamate (M00970)
